Pathway: Phosphotransferase system (PTS) - Streptococcus acidominimus
KEGG pathway saco02060
Organism: Streptococcus acidominimus (Prokaryotes > Bacteria > Bacilli > Streptococcus)
Genes are placed on KEGG's reference pathway by orthology. The organism may not use every step.
Class: Environmental Information Processing > Membrane transport

Interactions and regulation (reference wiring, genes placed by orthology):
* Key: -> activation, -| inhibition, => induced expression, =| repressed expression, --- binding, -+- dissociation, ..> indirect effect, -/- lost interaction, ... state change.
* ptsI -> ptsH (phosphorylation)
* ptsH -> ptsG_2; bglF_1; bglF_2; treB; the complex of lacE_1/lacE_2 + lacF_1/lacF_2/lacF_3; the complex of celD + celB + celC; mtlF/mtlA; the complex of manD/manZ_2/manZ_3 + manY/agaC_1/manM + manX/manL/SAME_01946 [manXa]; the complex of srlE + srlB + srlA; the complex of gatB_1 + gatC_1 + licR_3; the complex of ulaA_1/ulaA_2 + ulaC + ulaB/SAME_00140 [ulaB]; the complex of agaC_2 + SAME_01945 [gfrB]; the complex of SAME_02069 [gatB] + gatC_3 + SAME_02070 [gatA] (phosphorylation)
* ptsG_2 is linked to D-Glucose 6-phosphate (relation type not given)
* The complex of manD/manZ_2/manZ_3 + manY/agaC_1/manM + manX/manL/SAME_01946 [manXa] is linked to D-Mannose 6-phosphate (relation type not given)
* The complex of agaC_2 + SAME_01945 [gfrB] is linked to Fructoselysine 6-phosphate/Glucoselysine-6-phosphate (relation type not given)
* bglF_2 is linked to Arbutin 6-phosphate/Salicin 6-phosphate (relation type not given)
* bglF_1 is linked to Sucrose 6-phosphate (relation type not given)
* treB is linked to alpha,alpha'-Trehalose 6-phosphate (relation type not given)
* The complex of gatB_1 + gatC_1 + licR_3 is linked to Galactitol 1-phosphate (relation type not given)
* The complex of srlE + srlB + srlA is linked to Sorbitol 6-phosphate (relation type not given)
* mtlF/mtlA is linked to D-Mannitol 1-phosphate (relation type not given)
* The complex of lacE_1/lacE_2 + lacF_1/lacF_2/lacF_3 is linked to Lactose 6'-phosphate (relation type not given)
* The complex of SAME_02069 [gatB] + gatC_3 + SAME_02070 [gatA] is linked to D-Galactose 6-phosphate (relation type not given)
* The complex of ulaA_1/ulaA_2 + ulaC + ulaB/SAME_00140 [ulaB] is linked to L-Ascorbate 6-phosphate (relation type not given)
* The complex of celD + celB + celC is linked to N,N'-Diacetylchitobiose 6'-phosphate/6-Phospho-beta-D-glucosyl-(1,4)-D-glucose (relation type not given)
* ptsH -> fruA_1 group (fruA_1, fruA_2, manP, alsA2) (phosphorylation)
* D-Glucose is linked to ptsG_2 (relation type not given)
* D-Mannose is linked to the complex of manD/manZ_2/manZ_3 + manY/agaC_1/manM + manX/manL/SAME_01946 [manXa] (relation type not given)
* fruB is linked to beta-D-Fructose 1,6-bisphosphate (relation type not given)
* Fructoselysine/Glucoselysine is linked to the complex of agaC_2 + SAME_01945 [gfrB] (relation type not given)
* Sucrose is linked to bglF_1 (relation type not given)
* Arbutin/Salicin is linked to bglF_2 (relation type not given)
* alpha,alpha-Trehalose is linked to treB (relation type not given)
* D-Sorbitol is linked to the complex of srlE + srlB + srlA (relation type not given)
* Galactitol is linked to the complex of gatB_1 + gatC_1 + licR_3 (relation type not given)
* Lactose is linked to the complex of lacE_1/lacE_2 + lacF_1/lacF_2/lacF_3 (relation type not given)
* Mannitol is linked to mtlF/mtlA (relation type not given)
* Ascorbate is linked to the complex of ulaA_1/ulaA_2 + ulaC + ulaB/SAME_00140 [ulaB] (relation type not given)
* D-Galactose is linked to the complex of SAME_02069 [gatB] + gatC_3 + SAME_02070 [gatA] (relation type not given)
* Cellobiose/Chitobiose is linked to the complex of celD + celB + celC (relation type not given)

Genes:
* fruB (SAME_00889): 1-phosphofructokinase [K00882; EC 2.7.1.56]
* bglF_2 (SAME_00912): PTS system beta-glucoside-specific transporter subunit IIABC [K02757; EC 2.7.1.-]
* celC (SAME_00934): cellobiose phosphotransferase system IIA component [K02759; EC 2.7.1.196, 2.7.1.205]
* celB (SAME_00932): PTS system cellobiose transporter subunit IIB [K02760; EC 2.7.1.196, 2.7.1.205]
* celD (SAME_00936): cellobiose phosphotransferase system IIC component [K02761]
* alsA2 (SAME_00452): PTS system transporter subunit IIA [K02768; EC 2.7.1.202]
* manP (SAME_00453): PTS transporter, IIB subunit [K02769; EC 2.7.1.202]
* fruA_1 (SAME_00454): PTS system transporter subunit IIC [K02770; EC 2.7.1.202]
* fruA_2 (SAME_00890): PTS system protein fructose-specific EIIABC component [K02770; EC 2.7.1.202]
* licR_3 (SAME_00153): PTS system galactitol-specific transporter subunit IIA [K02773; EC 2.7.1.200]
* gatB_1 (SAME_00155): PTS system galactitol-specific transporter subunit IIB [K02774; EC 2.7.1.200]
* gatC_1 (SAME_00154): Galactitol permease IIC component [K02775]
* ptsG_2 (SAME_02142): PTS system sugar-specific transporter subunit IIBC [K02779; EC 2.7.1.199]
* srlB (SAME_02333): PTS system glucitol\/sorbitol-specific transporter subunit IIA [K02781; EC 2.7.1.198]
* srlE (SAME_02332): PTS system glucitol\/sorbitol-specific transporter subunit IIBC [K02782; EC 2.7.1.198]
* srlA (SAME_02331): PTS system glucitol\/sorbitol-specific transporter subunit IIC2 [K02783]
* ptsH (SAME_00798): Phosphotransferase system, phosphocarrier protein HPr [K02784]
* lacF_1 (SAME_01410): PTS system, lactose-specific IIA component [K02786; EC 2.7.1.207]
* lacF_2 (SAME_02057): phosphotransferase system cellobiose-specific component IIA [K02786; EC 2.7.1.207]
* lacF_3 (SAME_02061): PTS system lactose-specific transporter subunit IIA [K02786; EC 2.7.1.207]
* lacE_1 (SAME_01409): PTS system, lactose-specific IIB component / PTS system, lactose-specific IIC component [K02788; EC 2.7.1.207]
* lacE_2 (SAME_02056): phosphotransferase system cellobiose-specific component IIC [K02788; EC 2.7.1.207]
* SAME_01946: PTS system mannose-specific transporter subunit IIA [K02793; EC 2.7.1.191]
* manX (SAME_02153): sugar phosphotransferase system (PTS), fructose family, IIA component [K02793; EC 2.7.1.191]
* manL (SAME_00534): PTS system mannose-specific transporter subunit IIAB [K02794; EC 2.7.1.191]
* manY (SAME_00533): PTS system, mannose-specific IIC component [K02795]
* agaC_1 (SAME_00560): putative PTS phosphotransferase system sugar-specific EIIC component [K02795]
* manM (SAME_02155): PTS system mannose\/fructose permease IIC component [K02795]
* manD (SAME_00532): mannose-specific phosphotransferase system (PTS), IID component [K02796]
* manZ_2 (SAME_01943): phospotransferase system (PTS), enzyme II component D [K02796]
* manZ_3 (SAME_02154): PTS system protein mannose\/fructose\/sorbose family IID component [K02796]
* mtlF (SAME_01300): PTS system mannitol-specific transporter subunit IIA [K02798; EC 2.7.1.197]
* mtlA (SAME_01302): PTS system mannitol-specific transporter subunit EIIBC [K02800; EC 2.7.1.197]
* bglF_1 (SAME_00406): PTS system, sucrose-specific IIA\/B\/C component [K02810; EC 2.7.1.211]
* treB (SAME_00132): PTS system transporter subunit IIABC [K02819; EC 2.7.1.201]
* ulaC (SAME_02048): PTS system, 3-keto-L-gulonate specific IIA component [K02821; EC 2.7.1.194]
* SAME_00140: PTS system ascorbate-specific transporter subunits IICB [K02822; EC 2.7.1.194]
* ulaB (SAME_02049): PTS system, 3-keto-L-gulonate specific IIB component [K02822; EC 2.7.1.194]
* ulaA_1 (SAME_00141): PTS system ascorbate-specific transporter subunit IIC [K03475]
* ulaA_2 (SAME_02050): Ascorbate-specific PTS system, EIIC component [K03475]
* ptsI (SAME_00799): Phosphoenolpyruvate-protein phosphotransferase of PTS system [K08483; EC 2.7.3.9]
* SAME_01945: sugar phosphotransferase system (PTS), mannose\/fructose family, IIB component [K19507; EC 2.7.1.-]
* agaC_2 (SAME_01944): PTS system, mannose-specific IIC component [K19508]
* ptsG_1 (SAME_00115): PTS system glucose-specific transporter subunit IIABC [K20108; EC 2.7.1.208]
* SAME_02070: phosphoenolpyruvate-dependent sugar phosphotransferase system, EIIA 2 family protein [K20112; EC 2.7.1.204]
* SAME_02069: PTS system galactose-specific transporter subunit IIB [K20113; EC 2.7.1.204]
* gatC_3 (SAME_02068): PTS system galactitol-specific family transporter subunit IIC [K20114]
